Protoporphyrin-IX biosynthesis in Kordia antarctica

Class: Porphyrin-containing compound metabolism. Proteins placed by automatic annotation (unreviewed entries).

Sub-pathway: 5-aminolevulinate from L-glutamyl-tRNA(Glu)
Step 1 of 2: glutamyl-tRNA reductase (EC 1.2.1.70). Genes: hemA (IMCC3317_27130, A0A7L4ZN52)
  (S)-4-amino-5-oxopentanoate + tRNA(Glu) + NADP(+) = L-glutamyl-tRNA(Glu) + NADPH + H(+) [RHEA:12344]
Step 2 of 2: glutamate-1-semialdehyde 2,1-aminomutase (EC 5.4.3.8). Genes: hemL_2 (IMCC3317_21380, A0A7L4ZJ59)
  (S)-4-amino-5-oxopentanoate = 5-aminolevulinate [RHEA:14265]

Sub-pathway: coproporphyrinogen-III from 5-aminolevulinate
Step 1 of 4: porphobilinogen synthase (EC 4.2.1.24). Genes: hemB (IMCC3317_27330, A0A7L4ZN72)
  2 5-aminolevulinate = porphobilinogen + 2 H2O + H(+) [RHEA:24064]
Step 4 of 4: uroporphyrinogen decarboxylase (EC 4.1.1.37). Genes: hemE (IMCC3317_27150, A0A7L4ZMB7)
  uroporphyrinogen III + 4 H(+) = coproporphyrinogen III + 4 CO2 [RHEA:19865]

Sub-pathway: protoporphyrin-IX from protoporphyrinogen-IX
Step 1 of 1. Genes: IMCC3317_27060 (A0A7L4ZLF8)
  protoporphyrinogen IX + 3 A = protoporphyrin IX + 3 AH2 [RHEA:62000]
